Organism: Novosphingobium fluoreni. Proteins placed by automatic annotation (unreviewed entries).

Member: glutathione gamma-glutamate hydrolase (EC 3.4.19.13); gamma-glutamyltransferase (EC 2.3.2.2). Genes: GGR39_000349 (A0A7W6BYE0)
  glutathione + H2O = L-cysteinylglycine + L-glutamate [RHEA:28807]
  an S-substituted glutathione + H2O = an S-substituted L-cysteinylglycine + L-glutamate [RHEA:59468]
  an N-terminal (5-L-glutamyl)-[peptide] + an alpha-amino acid = 5-L-glutamyl amino acid + an N-terminal L-alpha-aminoacyl-[peptide] [RHEA:23904]

Pathway: glutathione metabolism (sulfur metabolism) in Novosphingobium fluoreni.
